UDP-alpha-D-glucuronate biosynthesis in Veillonella seminalis ACS-216-V-Col6b

Class: Nucleotide-sugar biosynthesis. Proteins placed by automatic annotation (unreviewed entries).

Sub-pathway: UDP-alpha-D-glucuronate from UDP-alpha-D-glucose
Step 1 of 1: UDP-glucose 6-dehydrogenase (EC 1.1.1.22). Genes: HMPREF9282_00157 (K9D444)
  UDP-alpha-D-glucose + 2 NAD(+) + H2O = UDP-alpha-D-glucuronate + 2 NADH + 3 H(+) [RHEA:23596]
